Glycolysis in Pusillimonas noertemannii

Class: Carbohydrate degradation. Proteins placed by automatic annotation (unreviewed entries).

Sub-pathway: D-glyceraldehyde 3-phosphate and glycerone phosphate from D-glucose
Step 2 of 4: glucose-6-phosphate isomerase (EC 5.3.1.9). Genes: pgi (C7440_0233, A0A2U1CPN5)
  alpha-D-glucose 6-phosphate = beta-D-fructose 6-phosphate [RHEA:11816]
Step 4 of 4: fructose-bisphosphate aldolase (EC 4.1.2.13). Genes: C7440_0820 (A0A2U1CR96)
  beta-D-fructose 1,6-bisphosphate = D-glyceraldehyde 3-phosphate + dihydroxyacetone phosphate [RHEA:14729]

Sub-pathway: D-glyceraldehyde 3-phosphate from glycerone phosphate
Step 1 of 1: triose-phosphate isomerase (EC 5.3.1.1). Genes: tpiA (C7440_1004, A0A2U1CRZ3)
  D-glyceraldehyde 3-phosphate = dihydroxyacetone phosphate [RHEA:18585]

Sub-pathway: pyruvate from D-glyceraldehyde 3-phosphate
Step 2 of 5: phosphoglycerate kinase (EC 2.7.2.3). Genes: pgk (C7440_0818, A0A2U1CR97)
  (2R)-3-phosphoglycerate + ATP = (2R)-3-phospho-glyceroyl phosphate + ADP [RHEA:14801]
Step 3 of 5: phosphoglycerate mutase (2,3-diphosphoglycerate-dependent) (EC 5.4.2.11); phosphoglycerate mutase (2,3-diphosphoglycerate-independent) (EC 5.4.2.12). Genes: gpmA (C7440_1968, A0A2U1CNG1)
  (2R)-2-phosphoglycerate = (2R)-3-phosphoglycerate [RHEA:15901]
Step 4 of 5: phosphopyruvate hydratase (EC 4.2.1.11). Genes: eno (C7440_1190, A0A2U1CSD7)
  (2R)-2-phosphoglycerate = phosphoenolpyruvate + H2O [RHEA:10164]
Step 5 of 5: pyruvate kinase (EC 2.7.1.40). Genes: C7440_3067 (A0A2U1CKJ0)
  pyruvate + ATP = phosphoenolpyruvate + ADP + H(+) [RHEA:18157]
